Acetyl-CoA biosynthesis in Megasphaera elsdenii DSM 20460

Class: Metabolic intermediate biosynthesis. Proteins placed by automatic annotation (unreviewed entries).

Sub-pathway: acetyl-CoA from acetate
Step 1 of 2: acetate kinase (EC 2.7.2.1). Genes: ackA (MELS_2048, G0VLR7)
  acetate + ATP = acetyl phosphate + ADP [RHEA:11352]
